Na+-translocating Fd:NADH oxidoreductase in Methanosarcina acetivorans C2A

Genome GCF_000007345.1 (Euryarchaeota); 6 of 6 orthologous groups present.

- RnfA, Na+-translocating ferredoxin:NAD+ oxidoreductase RNF, RnfA subunit (COG4657; EC 7.2.1.2): MA_RS03485 (WP_048064941.1, 196 aa)
  2 reduced [2Fe-2S]-[ferredoxin] + Na(+)(in) + NAD(+) + H(+) = 2 oxidized [2Fe-2S]-[ferredoxin] + Na(+)(out) + NADH
- RnfB, Na+-translocating ferredoxin:NAD+ oxidoreductase RNF, RnfB subunit (COG2878; EC 7.2.1.2): MA_RS03490 (WP_011020711.1, 264 aa), MA_RS11645 (WP_011022226.1, 65 aa)
  2 reduced [2Fe-2S]-[ferredoxin] + Na(+)(in) + NAD(+) + H(+) = 2 oxidized [2Fe-2S]-[ferredoxin] + Na(+)(out) + NADH
- RnfC, Na+-translocating ferredoxin:NAD+ oxidoreductase  RNF, RnfC subunit (COG4656; EC 7.2.1.2): MA_RS01625 (WP_011020363.1, 346 aa), MA_RS03465 (WP_157860093.1, 438 aa)
  2 reduced [2Fe-2S]-[ferredoxin] + Na(+)(in) + NAD(+) + H(+) = 2 oxidized [2Fe-2S]-[ferredoxin] + Na(+)(out) + NADH
- RnfD, Na+-translocating ferredoxin:NAD+ oxidoreductase  RNF, RnfD subunit (COG4658; EC 7.2.1.2): MA_RS03470 (WP_011020707.1, 288 aa)
  2 reduced [2Fe-2S]-[ferredoxin] + Na(+)(in) + NAD(+) + H(+) = 2 oxidized [2Fe-2S]-[ferredoxin] + Na(+)(out) + NADH
- RnfE, Na+-translocating ferredoxin:NAD+ oxidoreductase  RNF, RnfE subunit (COG4660; EC 7.2.1.2): MA_RS03480 (WP_048064940.1, 205 aa)
  2 reduced [2Fe-2S]-[ferredoxin] + Na(+)(in) + NAD(+) + H(+) = 2 oxidized [2Fe-2S]-[ferredoxin] + Na(+)(out) + NADH
- RnfG, Na+-translocating ferredoxin:NAD+ oxidoreductase RNF, RnfG subunit (COG4659; EC 7.2.1.2): MA_RS03475 (WP_011020708.1, 188 aa)
  2 reduced [2Fe-2S]-[ferredoxin] + Na(+)(in) + NAD(+) + H(+) = 2 oxidized [2Fe-2S]-[ferredoxin] + Na(+)(out) + NADH
